A KEGG organism pathway
Organism: Streptococcus porcinus (Prokaryotes > Bacteria > Bacilli > Streptococcus)
Genes are placed on KEGG's reference pathway by orthology. The organism may not use every step.

Reaction sequence 1 (genes listed for only part of it)
1. D-Glucose 1-phosphate => UDP-glucose. UTP + D-Glucose 1-phosphate <=> Diphosphate + UDP-glucose (R00289, EC 2.7.7.9). Catalysed by UTP--glucose-1-phosphate uridylyltransferase: hasC (NCTC10925_01797).
2. UDP-glucose => Amylose. Reaction R00292. No gene is listed for this step.
3. From the substrate of step 1: D-Glucose 1-phosphate => ADP-glucose. ATP + D-Glucose 1-phosphate <=> Diphosphate + ADP-glucose (R00948, EC 2.7.7.27). Catalysed by glucose-1-phosphate adenylyltransferase: glgC_2 (NCTC10925_01160), glgC_3 (NCTC10925_01161).
4. ADP-glucose => Amylose. ADP-glucose + Amylose <=> ADP + Amylose (R02421, EC 2.4.1.21). Catalysed by starch synthase: glgA_2 (NCTC10925_01158).
5. Amylose <=> Starch (R02110, EC 2.4.1.18). Catalysed by 1,4-alpha-glucan branching enzyme: glgB (NCTC10925_01163).

Reaction sequence 2
1. Starch => D-Glucose 1-phosphate. Starch + Orthophosphate <=> Amylose + D-Glucose 1-phosphate (R02111, EC 2.4.1.1). Catalysed by glycogen phosphorylase: glgP (NCTC10925_00732); 4-alpha-glucanotransferase: malM (NCTC10925_00731); pullulanase: amyX (NCTC10925_01164).
2. D-Glucose 1-phosphate <=> D-Glucose 6-phosphate (R08639, EC 5.4.2.2). Catalysed by phosphoglucomutase: pgmA (NCTC10925_00916).

Further reactions
D-Glucose => D-Glucose 6-phosphate. ATP + D-Glucose <=> ADP + D-Glucose 6-phosphate (R00299, EC 2.7.1.2). Catalysed by glucokinase: glkA (NCTC10925_00532).
D-Glucose 6-phosphate <=> D-Fructose 6-phosphate (R00771, EC 5.3.1.9). Catalysed by glucose-6-phosphate isomerase: pgi (NCTC10925_01806).
alpha,alpha'-Trehalose 6-phosphate => D-Glucose + D-Glucose 6-phosphate. H2O + alpha,alpha'-Trehalose 6-phosphate <=> D-Glucose + D-Glucose 6-phosphate (R00837, EC 3.2.1.93). Catalysed by trehalose-6-phosphate hydrolase: treA (NCTC10925_01864).
alpha,alpha-Trehalose => alpha,alpha'-Trehalose 6-phosphate. alpha,alpha-Trehalose + Protein N(pi)-phospho-L-histidine <=> alpha,alpha'-Trehalose 6-phosphate + Protein histidine (R02780, EC 2.7.1.201). Catalysed by trehalose PTS system EIIBC or EIIBCA component: treB (NCTC10925_01865).
Cellobiose => 6-Phospho-beta-D-glucosyl-(1,4)-D-glucose. Protein N(pi)-phospho-L-histidine + Cellobiose <=> Protein histidine + 6-Phospho-beta-D-glucosyl-(1,4)-D-glucose (R11172, EC 2.7.1.205). Catalysed by cellobiose PTS system EIIA component: chbA (NCTC10925_00191), celC (NCTC10925_01335); cellobiose PTS system EIIB component: licB (NCTC10925_00192), NCTC10925_01337; cellobiose PTS system EIIC component: gmuC_1 (NCTC10925_00193), gmuC_2 (NCTC10925_01333), chbC (NCTC10925_01564).
6-Phospho-beta-D-glucosyl-(1,4)-D-glucose => D-Glucose 6-phosphate + D-Glucose. 6-Phospho-beta-D-glucosyl-(1,4)-D-glucose + H2O <=> D-Glucose + D-Glucose 6-phosphate (R00839, EC 3.2.1.86). Catalysed by 6-phospho-beta-glucosidase: bglH (NCTC10925_01006), bglA4 (NCTC10925_01338).
Starch <=> Dextrin + Maltose (R02112, EC 3.2.1.1). Catalysed by alpha-amylase: amyS (NCTC10925_01329).
Maltose => Maltose 6'-phosphate. Protein N(pi)-phospho-L-histidine + Maltose <=> Protein histidine + Maltose 6'-phosphate (R04111, EC 2.7.1.208). Catalysed by maltose PTS system EIICB or EIICBA component: ptsG (NCTC10925_00300).
Maltose 6'-phosphate => Maltose. Maltose 6'-phosphate + H2O <=> Maltose + Orthophosphate (R10486, EC 3.1.3.90). Catalysed by maltose 6'-phosphate phosphatase: NCTC10925_00301.
Maltose => D-Glucose + Amylose. Amylose + n D-Glucose <=> n Maltose (R05196, EC 2.4.1.25). Catalysed by 4-alpha-glucanotransferase: malM.
Maltodextrin => Maltose. Maltodextrin + H2O <=> Maltose (R11262, EC 3.2.1.1). Catalysed by alpha-amylase: amyS.
Sucrose => D-Glucose + D-Fructose. Sucrose + H2O <=> D-Fructose + D-Glucose (R00801, EC 3.2.1.26). Catalysed by beta-fructofuranosidase: scrB (NCTC10925_01655).
D-Fructose => D-Fructose 6-phosphate. ATP + D-Fructose <=> ADP + D-Fructose 6-phosphate (R00760, EC 2.7.1.4). Catalysed by fructokinase: scrK1 (NCTC10925_01652).
Sucrose => Sucrose 6-phosphate. Sucrose + Protein N(pi)-phospho-L-histidine <=> Sucrose 6-phosphate + Protein histidine (R00811, EC 2.7.1.211). Catalysed by sucrose PTS system EIIBCA or EIIBC component: sacX (NCTC10925_01654).
Sucrose 6-phosphate => D-Fructose + D-Glucose 6-phosphate. Sucrose 6-phosphate + H2O <=> D-Fructose + D-Glucose 6-phosphate (R03921, EC 3.2.1.26). Catalysed by beta-fructofuranosidase: scrB.

This pathway is Starch and sucrose metabolism - Streptococcus porcinus.
KEGG pathway spoc00500
Class: Metabolism > Carbohydrate metabolism

Modules complete in this genome
Glycogen degradation, glycogen => glucose-6P (M00855)
Glycogen biosynthesis, glucose-1P => glycogen/starch (M00854)
